One subsystem of 9685 (GEMsforTrophicLevels), a genome-scale metabolic model of Felis catus: 35 reactions and 39 genes.

- linoleate + O2 → 9(S)-HPODE in the cytosol. HMR_2437, no gene assigned.
- 9(S)-HPODE + H+ + NADPH ⇌ 9-hydroxyoctadecadienoate + H2O + NADP+ in the cytosol. HMR_2438 (EC 1.14.99.1), encoded by ENSFCAG00000011194 or ENSFCAG00000023081.
- linoleate + O2 → 11-HpODE in the cytosol. HMR_2439 (EC 1.13.11.45), no gene assigned. PMID 11686005.
- linoleate + O2 → 13(S)-HPODE in the cytosol. Linoleate 13S-Lipoxygenase (EC 1.13.11.12, 1.13.11.33), encoded by ENSFCAG00000015182.
- 13(S)-HPODE + H+ + NADPH → 13(S)-HODE + H2O + NADP+ in the cytosol. HMR_2441 (EC 1.11.1.9), encoded by ENSFCAG00000003374 or ENSFCAG00000012876 or ENSFCAG00000022744 or ENSFCAG00000025038 or ENSFCAG00000027268 or ENSFCAG00000028126 or ENSFCAG00000036854 or ENSFCAG00000039648.
- 13(S)-HPODE + H2O ⇌ 4-hydroperoxy-2-nonenal + nonanoic acid in the cytosol. HMR_2442, no gene assigned. PMID 11408659, 11686005.
- 4-hydroperoxy-2-nonenal ⇌ 4-oxo-2-nonenal + H2O in the cytosol. HMR_2453, no gene assigned. PMID 11408659, 11686005.
- 1-hydroperoxy-8-carboxyoctyl-3,4-epoxynon-(2E)-enyl-ether ⇌ 4-oxo-2-nonenal + azelaic acid + 3 H+ in the cytosol. HMR_2451, no gene assigned. PMID 11686005, 11408659.
- 1-hydroperoxy-8-carboxyoctyl-3,4-epoxynon-(2E)-enyl-ether ⇌ 3,4-epoxynonanal + azelaic acid + H+ in the cytosol. HMR_2452, no gene assigned. PMID 11686005, 11408659.
- 3,4-epoxynonanal ⇌ 4-hydroxy-2-nonenal in the cytosol. HMR_2454, no gene assigned. PMID 11686005, 11408659.
- 13(S)-HPODE + ferricytochrome C + H+ ⇌ 13-oxy-radical-octadecadienoate + ferrocytochrome C + H2O in the cytosol. HMR_2443, no gene assigned.
- 13-oxo-(9Z,11E)-tridecadienoate + pentyl radical ⇌ 13-oxy-radical-octadecadienoate in the cytosol. HMR_2444, no gene assigned. PMID 11742529.
- 12,13-epoxylinoleic acid-radical ⇌ 13-oxy-radical-octadecadienoate in the cytosol. HMR_2445, no gene assigned. PMID 11742529.
- 12,13-epoxy-9-alkoxy-(10E)-octadecenoate + ferricytochrome C + H2O ⇌ 12,13-epoxy-9-hydroperoxy-(10E)-octadecenoate + ferrocytochrome C + H+ in the cytosol. HMR_2447, no gene assigned.
- 12,13-epoxy-9-hydroperoxy-(10E)-octadecenoate + monodehydroascorbate ⇌ 12,13-epoxylinoleic acid-radical + ascorbate + O2 in the cytosol. HMR_2446, no gene assigned. PMID 11742529.
- H+ + linoleate + NADPH + O2 → 9(10)-EpOME + H2O + NADP+ in the cytosol. HMR_2455 (EC 1.14.14.1), encoded by ENSFCAG00000000344 or ENSFCAG00000002762 or ENSFCAG00000007168 or ENSFCAG00000008557 or ENSFCAG00000008623 or ENSFCAG00000011145 or ENSFCAG00000013094 or ENSFCAG00000013762 or ENSFCAG00000015335 or ENSFCAG00000023135 or ENSFCAG00000023859 or ENSFCAG00000026110 or ENSFCAG00000027930 or ENSFCAG00000033530 or ENSFCAG00000040403 or ENSFCAG00000040455 or ENSFCAG00000042155 or ENSFCAG00000043102 or ENSFCAG00000046713 or ENSFCAG00000047986 or ENSFCAG00000048595.
- 9(10)-EpOME + H2O ⇌ 9,10-hydroxyoctadec-12(Z)-enoate in the cytosol. HMR_2459 (EC 3.3.2.9, 3.3.2.10), encoded by ENSFCAG00000006965 or ENSFCAG00000014422. PMID 10933884.
- 9,10-hydroxyoctadec-12(Z)-enoate + UDP-glucuronate ⇌ 9-hydroxy-10-O-D-glucuronoside-(12Z)-octadecenoate + H+ + UDP in the cytosol. HMR_2461 (EC 2.4.1.17), encoded by ENSFCAG00000001017 or ENSFCAG00000009700 or ENSFCAG00000043179 or ENSFCAG00000043306 or ENSFCAG00000050961. PMID 10933884.
- 10-hydroxy-octadec-(12Z)-enoate-9-beta-D-glucuronide + H+ + UDP ⇌ 9,10-hydroxyoctadec-12(Z)-enoate + UDP-glucuronate in the cytosol. HMR_2463 (EC 2.4.1.17), encoded by ENSFCAG00000001017 or ENSFCAG00000009700 or ENSFCAG00000043179 or ENSFCAG00000043306 or ENSFCAG00000050961. PMID 10933884.
- 12,13-hydroxyoctadec-9(z)-enoate + UDP-glucuronate ⇌ 12-hydroxy-13-O-D-glucuronoside-octadec-(9Z)-enoate + H+ + UDP in the cytosol. HMR_2467 (EC 2.4.1.17), encoded by ENSFCAG00000001017 or ENSFCAG00000009700 or ENSFCAG00000043179 or ENSFCAG00000043306 or ENSFCAG00000050961. PMID 10933884.
- 12,13-hydroxyoctadec-9(z)-enoate + UDP-glucuronate ⇌ 12-O-D-glucuronoside-13-hydroxyoctadec-(9Z)-enoate + H+ + UDP in the cytosol. HMR_2469 (EC 2.4.1.17), encoded by ENSFCAG00000001017 or ENSFCAG00000009700 or ENSFCAG00000043179 or ENSFCAG00000043306 or ENSFCAG00000050961. PMID 10933884.
- H+ + linoleate + NADPH + O2 → 9(10)-EpOME + H2O + NADP+ in the endoplasmic reticulum. HMR_2456 (EC 1.14.14.1), encoded by ENSFCAG00000000344 or ENSFCAG00000002762 or ENSFCAG00000007168 or ENSFCAG00000008557 or ENSFCAG00000008623 or ENSFCAG00000011145 or ENSFCAG00000013094 or ENSFCAG00000013762 or ENSFCAG00000015335 or ENSFCAG00000023135 or ENSFCAG00000023859 or ENSFCAG00000026110 or ENSFCAG00000027930 or ENSFCAG00000033530 or ENSFCAG00000040403 or ENSFCAG00000040455 or ENSFCAG00000042155 or ENSFCAG00000043102 or ENSFCAG00000046713 or ENSFCAG00000047986 or ENSFCAG00000048595.
- 9(10)-EpOME + H2O ⇌ 9,10-hydroxyoctadec-12(Z)-enoate in the endoplasmic reticulum. HMR_2460 (EC 3.3.2.9, 3.3.2.10), encoded by ENSFCAG00000006965 or ENSFCAG00000014422. PMID 10933884.
- 9,10-hydroxyoctadec-12(Z)-enoate + UDP-glucuronate → 9-hydroxy-10-O-D-glucuronoside-(12Z)-octadecenoate + H+ + UDP in the endoplasmic reticulum. HMR_2462 (EC 2.4.1.17), encoded by ENSFCAG00000001017 or ENSFCAG00000009700 or ENSFCAG00000043179 or ENSFCAG00000043306 or ENSFCAG00000050961. PMID 10933884.
- 9,10-hydroxyoctadec-12(Z)-enoate + UDP-glucuronate → 10-hydroxy-octadec-(12Z)-enoate-9-beta-D-glucuronide + H+ + UDP in the endoplasmic reticulum. HMR_2464 (EC 2.4.1.17), encoded by ENSFCAG00000001017 or ENSFCAG00000009700 or ENSFCAG00000043179 or ENSFCAG00000043306 or ENSFCAG00000050961. PMID 10933884.
- H+ + linoleate + NADPH + O2 → 12(13)-EpOME + H2O + NADP+ in the cytosol. Unspecific Monooxygenase (EC 1.14.14.1), encoded by ENSFCAG00000000344 or ENSFCAG00000002762 or ENSFCAG00000007168 or ENSFCAG00000008557 or ENSFCAG00000008623 or ENSFCAG00000011145 or ENSFCAG00000013094 or ENSFCAG00000013762 or ENSFCAG00000015335 or ENSFCAG00000023135 or ENSFCAG00000023859 or ENSFCAG00000026110 or ENSFCAG00000027930 or ENSFCAG00000033530 or ENSFCAG00000040403 or ENSFCAG00000040455 or ENSFCAG00000042155 or ENSFCAG00000043102 or ENSFCAG00000046713 or ENSFCAG00000047986 or ENSFCAG00000048595.
- 12(13)-EpOME + H2O ⇌ 12,13-hydroxyoctadec-9(z)-enoate in the cytosol. HMR_2465 (EC 3.3.2.9, 3.3.2.10), encoded by ENSFCAG00000006965 or ENSFCAG00000014422. PMID 10933884.
- H+ + linoleate + NADPH + O2 → 12(13)-EpOME + H2O + NADP+ in the endoplasmic reticulum. HMR_2458 (EC 1.14.14.1), encoded by ENSFCAG00000000344 or ENSFCAG00000002762 or ENSFCAG00000007168 or ENSFCAG00000008557 or ENSFCAG00000008623 or ENSFCAG00000011145 or ENSFCAG00000013094 or ENSFCAG00000013762 or ENSFCAG00000015335 or ENSFCAG00000023135 or ENSFCAG00000023859 or ENSFCAG00000026110 or ENSFCAG00000027930 or ENSFCAG00000033530 or ENSFCAG00000040403 or ENSFCAG00000040455 or ENSFCAG00000042155 or ENSFCAG00000043102 or ENSFCAG00000046713 or ENSFCAG00000047986 or ENSFCAG00000048595.
- 12(13)-EpOME + H2O ⇌ 12,13-hydroxyoctadec-9(z)-enoate in the endoplasmic reticulum. HMR_2466 (EC 3.3.2.9, 3.3.2.10), encoded by ENSFCAG00000006965 or ENSFCAG00000014422. PMID 10933884.
- 12,13-hydroxyoctadec-9(z)-enoate + UDP-glucuronate → 12-hydroxy-13-O-D-glucuronoside-octadec-(9Z)-enoate + H+ + UDP in the endoplasmic reticulum. HMR_2468 (EC 2.4.1.17), encoded by ENSFCAG00000001017 or ENSFCAG00000009700 or ENSFCAG00000043179 or ENSFCAG00000043306 or ENSFCAG00000050961. PMID 10933884.
- 12,13-hydroxyoctadec-9(z)-enoate + UDP-glucuronate → 12-O-D-glucuronoside-13-hydroxyoctadec-(9Z)-enoate + H+ + UDP in the endoplasmic reticulum. HMR_2470 (EC 2.4.1.17), encoded by ENSFCAG00000001017 or ENSFCAG00000009700 or ENSFCAG00000043179 or ENSFCAG00000043306 or ENSFCAG00000050961. PMID 10933884.
- 12,13-epoxy-9-alkoxy-(10E)-octadecenoate + H+ ⇌ octanoate radical + trans-4,5-epoxy-(2E)-decenal in the cytosol. HMR_2448, no gene assigned. PMID 11742529.
- 12,13-epoxy-9-alkoxy-(10E)-octadecenoate + H2O → 9,10-12,13-diepoxy-octadecanoate + hydroxide in the cytosol. HMR_2449, no gene assigned. PMID 11686005, 11408659.
- 9,10-12,13-diepoxy-octadecanoate + O2 → 1-hydroperoxy-8-carboxyoctyl-3,4-epoxynon-(2E)-enyl-ether in the cytosol. HMR_2450, no gene assigned. PMID 11686005, 11408659.
- 9,10-12,13-diepoxy-octadecanoate → 12,13-epoxy-9-alkoxy-(10E)-octadecenoate + H+ in the cytosol. RE3410C (EC 4.2.1.17), no gene assigned. PMID 11408659, 11686005.

Subsystem: Linoleate metabolism